Organism: Halomonas binhaiensis. Proteins placed by automatic annotation (unreviewed entries).

Sub-pathway: L-glutamate and succinate from L-arginine
Step 2 of 5: N-succinylarginine dihydrolase (EC 3.5.3.23). Genes: astB (E4T21_17215, A0A5C1NL11)
  N(2)-succinyl-L-arginine + 2 H2O + 2 H(+) = N(2)-succinyl-L-ornithine + 2 NH4(+) + CO2 [RHEA:19533]
Step 4 of 5: succinylglutamate-semialdehyde dehydrogenase (EC 1.2.1.71). Genes: astD (E4T21_17220, A0A5C1NL35)
  N-succinyl-L-glutamate 5-semialdehyde + NAD(+) + H2O = N-succinyl-L-glutamate + NADH + 2 H(+) [RHEA:10812]
Step 5 of 5: succinylglutamate desuccinylase (EC 3.5.1.96). Genes: astE (E4T21_15930, A0A5C1NHS4)
  N-succinyl-L-glutamate + H2O = L-glutamate + succinate [RHEA:15169]

Pathway: L-arginine degradation via AST pathway (amino-acid degradation) in Halomonas binhaiensis.
